Valine, leucine and isoleucine degradation in Chryseobacterium manosquense
Subsystem of 2754694.3 (emmamglass/ProbioticsAndWomensHealth), a genome-scale metabolic model of Chryseobacterium manosquense. It holds 15 reactions and 21 genes.
The model file names no subsystems; reactions are grouped by the subsystem or pathway that their identifiers have in BiGG, VMH, KEGG or MetaCyc, so a group may be only a fragment of its pathway.
Identifiers like este:HNV03_05940 are KEGG genes, often of other species, which seem to stand in for this genome's matching genes.

reaction | equation | compartment | EC | gene rule | PMID
Valine Transaminase | 2-Oxoglutarate + L-Valine ⇌ L-Glutamate + 3-Methyl-2-oxobutanoate | cytosol | 2.6.1.42, 2.6.1.6 | este:HNV03_05940 or chrz:CO230_06275 or cnr:EB819_03045 | -
Isoleucine Transaminase | L-Isoleucine + 2-Oxoglutarate ⇌ 3MOP + L-Glutamate | cytosol | 2.6.1.42 | este:HNV03_05940 or chrz:CO230_06275 or cnr:EB819_03045 | -
BRANCHED-CHAINAMINOTRANSFERLEU-RXN | L-Leucine + 2-Oxoglutarate ⇌ 4MOP + L-Glutamate | cytosol | 2.6.1.42, 2.6.1.6, 2.6.1.67 | este:HNV03_05940 or chrz:CO230_06275 or cnr:EB819_03045 | -
3-methyl-2-oxobutanoate dehydrogenase, 4-Methyl-2-oxopentanoate transforming | TPP + H+ + 4MOP ⇌ 3-Methyl-1-hydroxybutyl-TPP + CO2 | cytosol | 1.2.4.4 | rag:B739_1688 or stq:Spith_2022 or nba:CUN60_05185 or phm:PSMK_10410 or ccau:EG346_23540 | -
3-methyl-2-oxobutanoate dehydrogenase, 3-Methyl-2-oxopentanoate transforming | TPP + H+ + 3MOP ⇌ 2-Methyl-1-hydroxybutyl-TPP + CO2 | cytosol | 1.2.4.4 | rag:B739_1688 or stq:Spith_2022 or nba:CUN60_05185 or phm:PSMK_10410 or ccau:EG346_23540 | -
3-methyl-2-oxobutanoate dehydrogenase | TPP + H+ + 3-Methyl-2-oxobutanoate ⇌ CO2 + 2-Methyl-1-hydroxypropyl-TPP | cytosol | 1.2.4.4 | rag:B739_1688 or stq:Spith_2022 or nba:CUN60_05185 or phm:PSMK_10410 or ccau:EG346_23540 | -
3-methyl-2-oxobutanoate dehydrogenase, 2-Methyl-1-hydroxypropyl-ThPP transforming | 2-Methyl-1-hydroxypropyl-TPP + Lipoamide ⇌ TPP + S-(2-Methylpropionyl)-dihydrolipoamide | cytosol | 1.2.4.4 | rag:B739_1688 or stq:Spith_2022 or nba:CUN60_05185 or phm:PSMK_10410 or ccau:EG346_23540 | -
Methylmalonyl-Coa Epimerase | L-methylmalonyl-CoA ⇌ D-methylmalonyl-CoA | cytosol | 5.1.99.1 | cnr:EB819_01615 | -
(R)-Methylmalonyl-Coa Coa-Carbonylmutase | L-methylmalonyl-CoA ⇌ Succinyl-CoA | cytosol | 5.4.99.2 | ctak:4412677_01450 or fba:FIC_00955 or pfla:Pflav_041560 | -
(2S,3S)-3-hydroxy-2-methylbutanoyl-CoA:NAD+ oxidoreductase | 2-methyl-3-hydroxy-butyryl-CoA + NAD ⇌ NADH + H+ + 2-Methylacetoacetyl-CoA | cytosol | 1.1.1.178, 1.1.1.35 | ctak:4412677_00646 or cben:EG339_23085 | -
Acetyl-Coa C-Acyltransferase | 2-Methylacetoacetyl-CoA + CoA ⇌ Acetyl-CoA + Propionyl-CoA | cytosol | 2.3.1.16, 2.3.1.9 | chrs:EAG08_00010 or ctak:4412677_00788 | -
3-Hydroxy-2-methylpropanoate:NAD+ oxidoreductase | (2R)-3-hydroxy-2-methylpropanoate + NAD ⇌ (2S)-2-methyl-3-oxopropanoate + NADH + H+ | cytosol | 1.1.1.31, 1.1.1.35 | ctak:4412677_00646 or cben:EG339_23085 or rev:HUE57_04725 | -
Beta-Methylcrotonyl-Coa Carboxylase | ATP + H2CO3 + Dimethylacryloyl-CoA → 3-Methylglutaconyl-CoA + ADP + Phosphate + H+ | cytosol | 6.4.1.4 | chrz:CO230_02990 | -
Methylglutaconyl-Coa Hydratase | HMG-CoA ⇌ H2O + 3-Methylglutaconyl-CoA | cytosol | 4.2.1.18 | fba:FIC_01987 | -
(S)-Methylmalonate semialdehyde:NAD+ oxidoreductase | 3-Oxo-2-methylpropanoate + H2O + NAD ⇌ Methylmalonate + NADH + 2 H+ | cytosol | 1.2.1.3 | fba:FIC_00788 or fba:FIC_01042 | -